MapMan bin: RNA biosynthesis > RNA polymerase II-dependent transcription > transcription initiation > TFIIa basal transcription factor heterodimer > large subunit
Species: Chenopodium quinoa
Database: MapMan bin assignment (PLAZA 5.0)
Identifier: 15.3.3.1.1
Parent bin: RNA biosynthesis > RNA polymerase II-dependent transcription > transcription initiation > TFIIa basal transcription factor heterodimer

Genes assigned to this bin (2):
- AUR62020038
- LOC110688362 (transcription initiation factor IIA large subunit-like)
